L-leucine biosynthesis in Oryza glaberrima

Class: Amino-acid biosynthesis. Proteins placed by automatic annotation (unreviewed entries).

Sub-pathway: L-leucine from 3-methyl-2-oxobutanoate
Step 1 of 4: 2-isopropylmalate synthase (EC 2.3.3.13). Genes: ORGLA11G0024000 (I1QXJ8), LOC127757502 (I1R3W4)
  3-methyl-2-oxobutanoate + acetyl-CoA + H2O = (2S)-2-isopropylmalate + CoA + H(+) [RHEA:21524]
Step 3 of 4: 3-isopropylmalate dehydrogenase (EC 1.1.1.85). Genes: LOC127768192 (I1PE00)
  (2R,3S)-3-isopropylmalate + NAD(+) = 4-methyl-2-oxopentanoate + CO2 + NADH [RHEA:32271]

Not placed at a step:
Other members. Genes: LOC127764076 (I1NWT0)
